# Galactose metabolism - Lolium rigidum (rigid ryegrass)
KEGG pathway lrd00052
Organism: Lolium rigidum (rigid ryegrass) (Eukaryotes > Plants > Monocots > Grass family)
Genes are placed on KEGG's reference pathway by orthology. The organism may not use every step.
Class: Metabolism > Carbohydrate metabolism

## Galactose degradation, Leloir pathway, galactose => alpha-D-glucose-1P (module M00632, partly present)
1. D-Galactose <=> alpha-D-Galactose (R10619, EC 5.1.3.3). Catalysed by aldose 1-epimerase: 124677823, 124678697, 124678769, 124680267, 124695677, 124695699, 124698696, 124705941.
2. alpha-D-Galactose => alpha-D-Galactose 1-phosphate. Reaction R01092. No gene is listed for this step.
3. alpha-D-Galactose 1-phosphate + UDP-glucose <=> UDP-alpha-D-galactose + D-Glucose 1-phosphate. Reaction R00955. No gene is listed for this step.
4. UDP-alpha-D-galactose <=> UDP-glucose. UDP-glucose <=> UDP-alpha-D-galactose (R00291, EC 5.1.3.2). Catalysed by UDP-glucose 4-epimerase: 124654803.

## Further reactions
* D-Tagatose 6-phosphate <=> D-Tagatose 1,6-bisphosphate. D-Tagatose 6-phosphate + ATP <=> D-Tagatose 1,6-bisphosphate + ADP (R03236, EC 2.7.1.11). Catalysed by 6-phosphofructokinase 1: 124646934, 124647421, 124649072, 124652726, 124652977, 124659382, 124661107, 124665261, 124665871, 124675440, 124675635, 124680954, 124682426, 124683803, 124684836, 124684837, 124696817, 124705645, 124707272.
* D-Tagatose 6-phosphate <=> D-Tagatose 1,6-bisphosphate. CTP + D-Tagatose 6-phosphate <=> CDP + D-Tagatose 1,6-bisphosphate (R03237, EC 2.7.1.11). Catalysed by 6-phosphofructokinase 1: 124646934, 124647421, 124649072, 124652726, 124652977, 124659382, 124661107, 124665261, 124665871, 124675440, 124675635, 124680954, 124682426, 124683803, 124684836, 124684837, 124696817, 124705645, 124707272.
* D-Tagatose 6-phosphate <=> D-Tagatose 1,6-bisphosphate. UTP + D-Tagatose 6-phosphate <=> UDP + D-Tagatose 1,6-bisphosphate (R03238, EC 2.7.1.11). Catalysed by 6-phosphofructokinase 1: 124646934, 124647421, 124649072, 124652726, 124652977, 124659382, 124661107, 124665261, 124665871, 124675440, 124675635, 124680954, 124682426, 124683803, 124684836, 124684837, 124696817, 124705645, 124707272.
* D-Tagatose 6-phosphate <=> D-Tagatose 1,6-bisphosphate. ITP + D-Tagatose 6-phosphate <=> IDP + D-Tagatose 1,6-bisphosphate (R03239, EC 2.7.1.11). Catalysed by 6-phosphofructokinase 1: 124646934, 124647421, 124649072, 124652726, 124652977, 124659382, 124661107, 124665261, 124665871, 124675440, 124675635, 124680954, 124682426, 124683803, 124684836, 124684837, 124696817, 124705645, 124707272.
* Lactose => alpha-D-Glucose + D-Galactose. Lactose + H2O <=> alpha-D-Glucose + D-Galactose (R01678, EC 3.2.1.23). Catalysed by beta-galactosidase: 124668067; beta-galactosidase: 124707230.
* alpha-D-Glucose <=> alpha-D-Glucose 6-phosphate. ATP + alpha-D-Glucose <=> ADP + alpha-D-Glucose 6-phosphate (R01786, EC 2.7.1.1). Catalysed by hexokinase: 124648059, 124648989, 124649061, 124654399, 124658906, 124659293, 124665661, 124673289, 124682621, 124706838.
* Galactan => D-Galactose. Galactan + H2O <=> D-Galactose + Galactan (R01105, EC 3.2.1.23). Catalysed by beta-galactosidase: 124668067.
* UDP-alpha-D-galactose => alpha-D-Galactosyl-(1->3)-1D-myo-inositol. UDP-alpha-D-galactose + myo-Inositol <=> UDP + alpha-D-Galactosyl-(1->3)-1D-myo-inositol (R01192, EC 2.4.1.123). Catalysed by inositol 3-alpha-galactosyltransferase: 124664183.
* alpha-D-Galactosyl-(1->3)-1D-myo-inositol <=> D-Galactose + myo-Inositol. alpha-D-Galactosyl-(1->3)-1D-myo-inositol + H2O <=> myo-Inositol + D-Galactose (R01194, EC 3.2.1.22). Catalysed by alpha-galactosidase: 124672501, 124672989, 124674140, 124705701, 124705711, 124705714.
* Raffinose => Sucrose. Raffinose + H2O <=> D-Galactose + Sucrose (R01103, EC 3.2.1.22). Catalysed by alpha-galactosidase: 124672501, 124672989, 124674140, 124705701, 124705711, 124705714.
* Sucrose => D-Glucose + D-Fructose. Sucrose + H2O <=> D-Fructose + D-Glucose (R00801, EC 3.2.1.20, 3.2.1.26). Catalysed by alpha-glucosidase: 124701019; beta-fructofuranosidase: 124692328, 124697364.
* Raffinose => Melibiose. Raffinose + H2O <=> Melibiose + D-Fructose (R02410, EC 3.2.1.26). Catalysed by beta-fructofuranosidase: 124692328, 124697364.
* Melibiose => D-Galactose + D-Glucose. Melibiose + H2O <=> D-Galactose + D-Glucose (R01101, EC 3.2.1.22). Catalysed by alpha-galactosidase: 124672501, 124672989, 124674140, 124705701, 124705711, 124705714.
* Stachyose => D-Galactose + Raffinose. Stachyose + H2O <=> Raffinose + D-Galactose (R03634, EC 3.2.1.22). Catalysed by alpha-galactosidase: 124672501, 124672989, 124674140, 124705701, 124705711, 124705714.
* Stachyose => D-Gal alpha 1->6D-Gal alpha 1->6D-Glucose. Stachyose + H2O <=> D-Gal alpha 1->6D-Gal alpha 1->6D-Glucose + D-Fructose (R03635, EC 3.2.1.26). Catalysed by beta-fructofuranosidase: 124692328, 124697364.
* D-Gal alpha 1->6D-Gal alpha 1->6D-Glucose => Melibiose + D-Galactose. D-Gal alpha 1->6D-Gal alpha 1->6D-Glucose + H2O <=> D-Galactose + Melibiose (R05549, EC 3.2.1.22). Catalysed by alpha-galactosidase: 124672501, 124672989, 124674140, 124705701, 124705711, 124705714.
* D-Glucose 1-phosphate <=> UDP-glucose. UTP + D-Glucose 1-phosphate <=> Diphosphate + UDP-glucose (R00289, EC 2.7.7.9). Catalysed by UTP--glucose-1-phosphate uridylyltransferase: 124691605.
* D-Glucose 1-phosphate <=> alpha-D-Glucose 6-phosphate (R00959, EC 5.4.2.2). Catalysed by phosphoglucomutase: 124649971, 124704075, 124704092.
* 3-beta-D-Galactosyl-sn-glycerol <=> Glycerol + D-Galactose. 3-beta-D-Galactosyl-sn-glycerol + H2O <=> D-Galactose + Glycerol (R01104, EC 3.2.1.22). Catalysed by alpha-galactosidase: 124672501, 124672989, 124674140, 124705701, 124705711, 124705714.
* Epimelibiose <=> D-Mannose + D-Galactose. Epimelibiose + H2O <=> D-Mannose + D-Galactose (R01329, EC 3.2.1.22). Catalysed by alpha-galactosidase: 124672501, 124672989, 124674140, 124705701, 124705711, 124705714.
* Melibiitol <=> D-Sorbitol + D-Galactose. Melibiitol + H2O <=> D-Sorbitol + D-Galactose (R02926, EC 3.2.1.22). Catalysed by alpha-galactosidase: 124672501, 124672989, 124674140, 124705701, 124705711, 124705714.
